Lipoprotein biosynthesis (N-acyl transfer) in Sediminitomix flava

Class: Protein modification. Proteins placed by automatic annotation (unreviewed entries).

Member: apolipoprotein N-acyltransferase (EC 2.3.1.269). Genes: lnt (BC781_102824, A0A315ZCG6)
  N-terminal S-1,2-diacyl-sn-glyceryl-L-cysteinyl-[lipoprotein] + a glycerophospholipid = N-acyl-S-1,2-diacyl-sn-glyceryl-L-cysteinyl-[lipoprotein] + a 2-acyl-sn-glycero-3-phospholipid + H(+) [RHEA:48228]
